A KEGG organism pathway
Organism: Saccharomycodes ludwigii (Eukaryotes > Fungi > Ascomycetes > Saccharomycetes)
Projected from a reference pathway through KEGG orthologs, so not all of it need apply to this organism.

## Genes
SCDLUD_003620: hypothetical protein [K08745; EC 6.2.1.-]
SCDLUD_001608: hypothetical protein [K00654; EC 2.3.1.50]
SCDLUD_004851: hypothetical protein [K00654; EC 2.3.1.50]
SCDLUD_000284: hypothetical protein [K04382; EC 3.1.3.16]
SCDLUD_000488: hypothetical protein [K03456]
SCDLUD_001391: hypothetical protein [K04354]
SCDLUD_000503: hypothetical protein [K11584]
SCDLUD_003041: hypothetical protein [K01372; EC 3.4.22.40]

The pathway described above: Cornified envelope formation - Saccharomycodes ludwigii
KEGG pathway slud04382
Class: Organismal Systems > Development and regeneration
